Phenylacetate degradation in Planifilum fulgidum

Class: Aromatic compound metabolism. Proteins placed by automatic annotation (unreviewed entries).

Member: phenylacetate--CoA ligase (EC 6.2.1.30). Genes: SAMN04488025_1219 (A0A1I2PZ88)
  2-phenylacetate + ATP + CoA = phenylacetyl-CoA + AMP + diphosphate [RHEA:20956]
